Protein biosynthesis > organelle machinery > mitochondrial ribosome biogenesis > large ribosomal subunit proteome > component mL104
Spirodela polyrhiza, MapMan bin assignment (MapMan store resource 545)

Identifier: 17.6.1.2.40
Parent bin: Protein biosynthesis > organelle machinery > mitochondrial ribosome biogenesis > large ribosomal subunit proteome

Genes assigned to this bin (1):
- spipo8g0017400
